Organism: Homo sapiens
Evidence: text mining, prediction, high-throughput screens or automatic expansion of pathway diagrams; not curated as such by hand

Text-mined or predicted regulation:
1. Transcription factors without a cited paper, each regulates transcription of [this gene product]: BATF [ENCODE-proximal]; CTCF, EGR1, ETS1, STAT1, TFAP2C [PAZAR, DoRothEA confidence D]; THAP11 [HOCOMOCO, ReMap, DoRothEA confidence C]

Target: DNAJC18
Identifier: Q9H819
Protein name: DnaJ homolog subfamily C member 18